Glutathione metabolism - Mesorhizobium loti NZP2037
KEGG pathway mln00480
Organism: Mesorhizobium loti NZP2037 (Prokaryotes > Bacteria > Alphaproteobacteria > Mesorhizobium)
The steps and any description are KEGG's general ones. This genome's genes are matched to them by orthology.
Class: Metabolism > Metabolism of other amino acids

[Glutathione biosynthesis, glutamate => glutathione (module M00118, complete in this genome)]
Step 1: L-Glutamate => gamma-L-Glutamyl-L-cysteine. ATP + L-Glutamate + L-Cysteine <=> ADP + Orthophosphate + gamma-L-Glutamyl-L-cysteine (R00894, EC 6.3.2.2). Catalysed by glutamate---cysteine ligase: A9174_14330.
Step 2: gamma-L-Glutamyl-L-cysteine => Glutathione. ATP + gamma-L-Glutamyl-L-cysteine + Glycine <=> ADP + Orthophosphate + Glutathione (R00497, EC 6.3.2.3). Catalysed by glutathione synthase: A9174_03585.

[Further reactions]
- 5-Oxoproline => L-Glutamate. ATP + 5-Oxoproline + 2 H2O <=> ADP + Orthophosphate + L-Glutamate (R00251, EC 3.5.2.9). Catalysed by 5-oxoprolinase (ATP-hydrolysing): A9174_18355; 5-oxoprolinase (ATP-hydrolysing) subunit A: A9174_13565, A9174_13625.
- NADPH + Glutathione disulfide => NADP+ + Glutathione. 2 Glutathione + NADP+ <=> Glutathione disulfide + NADPH + H+ (R00115, EC 1.8.1.7). Catalysed by glutathione reductase (NADPH): A9174_22920.
- Glutathione => Cys-Gly + L-Glutamate. Glutathione + H2O <=> Cys-Gly + L-Glutamate (R00494, EC 3.4.19.13). Catalysed by gamma-glutamyltranspeptidase / glutathione hydrolase: A9174_03275, A9174_33130.
- Cys-Gly => Glycine + L-Cysteine. Cys-Gly + H2O <=> L-Cysteine + Glycine (R00899, EC 3.4.11.1, 3.4.11.2). Catalysed by leucyl aminopeptidase: A9174_22595, A9174_26955, A9174_33540; aminopeptidase N: A9174_27595.
- Glutathione + L-Amino acid => (5-L-Glutamyl)-L-amino acid + Cys-Gly. Glutathione + L-Amino acid <=> Cys-Gly + (5-L-Glutamyl)-L-amino acid (R01262, EC 2.3.2.2). Catalysed by gamma-glutamyltranspeptidase / glutathione hydrolase: A9174_03275, A9174_33130.
- RX + Glutathione => R-S-Glutathione. RX + Glutathione <=> Halide + R-S-Glutathione (R03522, EC 2.5.1.18). Catalysed by glutathione S-transferase: A9174_02715, A9174_03855, A9174_03935, A9174_06910, A9174_07080, A9174_12035, A9174_16600, A9174_16665, A9174_17120, A9174_19005, A9174_22765, A9174_24645, A9174_26340, A9174_26840.
- R-S-Glutathione => R-S-Cysteinylglycine + L-Glutamate. R-S-Glutathione + H2O <=> R-S-Cysteinylglycine + L-Glutamate (R03916, EC 2.3.2.2). Catalysed by gamma-glutamyltranspeptidase / glutathione hydrolase: A9174_03275, A9174_33130.
- R-S-Cysteinylglycine => S-Substituted L-cysteine + Glycine. R-S-Cysteinylglycine + H2O <=> S-Substituted L-cysteine + Glycine (R04951, EC 3.4.11.1, 3.4.11.2). Catalysed by leucyl aminopeptidase: A9174_22595, A9174_26955, A9174_33540; aminopeptidase N: A9174_27595.
- Glutathione <=> Cys-Gly + 5-Oxoproline (R11861, EC 4.3.2.7). Catalysed by glutathione-specific gamma-glutamylcyclotransferase: A9174_07905, A9174_11905, A9174_15765, A9174_18080.
- Glutathione => Glutathione disulfide. 2 Glutathione + ROOH <=> Glutathione disulfide + H2O + ROH (R12578, EC 1.11.1.27). Catalysed by glutaredoxin/glutathione-dependent peroxiredoxin: A9174_28385.
- NADP+ => NADPH. Isocitrate + NADP+ <=> 2-Oxoglutarate + CO2 + NADPH + H+ (R00267, EC 1.1.1.42). Catalysed by isocitrate dehydrogenase: A9174_24640.
- NADP+ => NADPH. 6-Phospho-D-gluconate + NADP+ <=> D-Ribulose 5-phosphate + CO2 + NADPH + H+ (R01528, EC 1.1.1.44). Catalysed by 6-phosphogluconate dehydrogenase: A9174_05395, A9174_08775.
- NADP+ => NADPH. beta-D-Glucose 6-phosphate + NADP+ <=> D-Glucono-1,5-lactone 6-phosphate + NADPH + H+ (R02736, EC 1.1.1.363, 1.1.1.49). Catalysed by glucose-6-phosphate 1-dehydrogenase: A9174_05390, A9174_12990.
- L-Ornithine => Putrescine. L-Ornithine <=> Putrescine + CO2 (R00670, EC 4.1.1.17). Catalysed by ornithine decarboxylase: A9174_09925, A9174_18315.

[Modules complete in this genome]
- Glutathione biosynthesis, glutamate => glutathione (M00118)
